# Acarbose and validamycin biosynthesis - Desulfobulbus propionicus
KEGG pathway dpr00525
Organism: Desulfobulbus propionicus (Prokaryotes > Bacteria > Thermodesulfobacteriota > Desulfobulbus)
Projected from a reference pathway through KEGG orthologs, so not all of it need apply to this organism.
Class: Metabolism > Biosynthesis of other secondary metabolites

Reactions
  D-Glucose 1-phosphate => dTDP-glucose. dTTP + D-Glucose 1-phosphate <=> Diphosphate + dTDP-glucose (R02328, EC 2.7.7.24). Catalysed by glucose-1-phosphate thymidylyltransferase: Despr_0553.
  dTDP-glucose => dTDP-4-oxo-6-deoxy-D-glucose. dTDP-glucose <=> dTDP-4-oxo-6-deoxy-D-glucose + H2O (R06513, EC 4.2.1.46). Catalysed by dTDP-glucose 4,6-dehydratase: Despr_0555.

Compounds on the reference map, across all species
D-Glucose 1-phosphate; dTDP-glucose; dTDP-4-amino-4,6-dideoxy-D-glucose; Acarbose; dTDP-4-oxo-6-deoxy-D-glucose; Validamycin A; 2-epi-5-epi-Valiolone; 2-epi-5-epi-Valiolone 7-phosphate; 5-epi-Valiolone 7-phosphate; 5-epi-Valiolone; 2-Keto-5-epi-valiolone; Valienone; Valienone 7-phosphate; Salbostatin; Cetoniacytone A; Validoxylamine A; alpha-D-Sedoheptulopyranose 7-phosphate; Acarbose 7IV-phosphate; 5-epi-Valiolol 7-phosphate; 1-epi-Valienol 7-phosphate; 1,7-Diphospho-1-epi-valienol; NDP-1-epi-valienol 7-phosphate; dTDP-acarviose-7-phosphate; 1-epi-Valienol 1-phosphate; NDP-1-epi-valienol; Salbostatin 6'-phosphate; Validamine 7-phosphate; Validone 7-phosphate; Validoxylamine A 7'-phosphate; 2-Amino-5-epi-valiolone; 2-Aminovalienone; Cetoniacytone B; Validamycin B; Valienol 1-phosphate; GDP-valienol; Valienol 7-phosphate

Related pathways
  Pentose phosphate pathway; Amino sugar and nucleotide sugar metabolism
